A KEGG organism pathway
Organism: Actinomyces massiliensis (Prokaryotes > Bacteria > Actinomycetota > Actinomyces)
The steps and any description are KEGG's general ones. This genome's genes are matched to them by orthology.

## Reactions
* Succinate + Quinone => Fumarate + Hydroquinone. Quinone + Succinate <=> Hydroquinone + Fumarate (R02164, EC 1.3.5.1). Catalysed by succinate dehydrogenase flavoprotein subunit: QU670_03825; succinate dehydrogenase iron-sulfur subunit: QU670_03830; succinate dehydrogenase cytochrome b subunit: QU670_03820.
* Ubiquinone + NADH + H+ => Ubiquinol + NAD+. Ubiquinone + NADH + H+ + 4 H+ <=> Ubiquinol + NAD+ + 4 H+ (R11945, EC 7.1.1.2). Catalysed by NADH-quinone oxidoreductase subunit A: ndhC (QU670_11475); NADH-quinone oxidoreductase subunit B: QU670_11470; NADH-quinone oxidoreductase subunit C: QU670_11465; NADH-quinone oxidoreductase subunit D: QU670_11460; NADH-quinone oxidoreductase subunit E: nuoE (QU670_11455); NADH-quinone oxidoreductase subunit F: nuoF (QU670_11450); NADH-quinone oxidoreductase subunit G: QU670_11445; NADH-quinone oxidoreductase subunit H: nuoH (QU670_11440); NADH-quinone oxidoreductase subunit I: nuoI (QU670_11435); NADH-quinone oxidoreductase subunit J: QU670_11430; NADH-quinone oxidoreductase subunit K: nuoK (QU670_11425); NADH-quinone oxidoreductase subunit L: nuoL (QU670_11420); NADH-quinone oxidoreductase subunit M: QU670_11415; NADH-quinone oxidoreductase subunit N: nuoN (QU670_11410).

## Other genes on the map
* QU670_06495: NAD(P)/FAD-dependent oxidoreductase [K03885; EC 1.6.5.9]
* QU670_06780: cytochrome ubiquinol oxidase subunit I [K00425; EC 7.1.1.7]
* cydB (QU670_06775): cytochrome d ubiquinol oxidase subunit II [K00426; EC 7.1.1.7]
* atpA (QU670_04210): F0F1 ATP synthase subunit alpha [K02111; EC 7.1.2.2, 7.2.2.1]
* atpD (QU670_04220): F0F1 ATP synthase subunit beta [K02112; EC 7.1.2.2, 7.2.2.1]
* QU670_04215: F0F1 ATP synthase subunit gamma [K02115]
* QU670_04205: F0F1 ATP synthase subunit delta [K02113]
* QU670_04225: hypothetical protein [K02114]
* atpB (QU670_04190): F0F1 ATP synthase subunit A [K02108]
* QU670_04200: F0F1 ATP synthase subunit B [K02109]
* atpE (QU670_04195): ATP synthase F0 subunit C [K02110]
* QU670_02625: inorganic diphosphatase [K01507; EC 3.6.1.1]
* QU670_02430: RNA degradosome polyphosphate kinase [K00937; EC 2.7.4.1]
* ppk2 (QU670_07140): polyphosphate kinase 2 [K22468; EC 2.7.4.34]

The pathway described above: Oxidative phosphorylation - Actinomyces massiliensis
KEGG pathway amas00190
Class: Metabolism > Energy metabolism

## Modules complete in this genome
* NADH:quinone oxidoreductase, prokaryotes (M00144)
* F-type ATPase, prokaryotes and chloroplasts (M00157)
